Organism: Vreelandella populi. Proteins placed by automatic annotation (unreviewed entries).

Sub-pathway: FMN from riboflavin (ATP route)
Step 1 of 1: riboflavin kinase (EC 2.7.1.26); FAD synthase (EC 2.7.7.2). Genes: ELY37_16330 (A0A3S0ZCE1)
  riboflavin + ATP = FMN + ADP + H(+) [RHEA:14357]
  FMN + ATP + H(+) = FAD + diphosphate [RHEA:17237]

Pathway: FMN biosynthesis (cofactor biosynthesis) in Vreelandella populi.
